Glutathione metabolism in Gymnopus androsaceus JB14

Class: Sulfur metabolism. Proteins placed by automatic annotation (unreviewed entries).

Member: glutathione gamma-glutamate hydrolase (EC 3.4.19.13); gamma-glutamyltransferase (EC 2.3.2.2). Genes: BT96DRAFT_1085468 (A0A6A4IGN8), BT96DRAFT_961412 (A0A6A4IMA2)
  an S-substituted glutathione + H2O = an S-substituted L-cysteinylglycine + L-glutamate [RHEA:59468]
  glutathione + H2O = L-cysteinylglycine + L-glutamate [RHEA:28807]
  an N-terminal (5-L-glutamyl)-[peptide] + an alpha-amino acid = 5-L-glutamyl amino acid + an N-terminal L-alpha-aminoacyl-[peptide] [RHEA:23904]
